Lipoic acid metabolism in Mus pahari
Subsystem of 10093 (GEMsforTrophicLevels), a genome-scale metabolic model of Mus pahari. It holds 8 reactions and 4 genes.

1. Dihydrolipoyl Dehydrogenase (HMR_6397), EC 1.8.1.4
   H+ + lipoic acid + NADH ⇌ dihydrolipoate + NAD+  (cytosol)
   Genes: Dld [MGP_PahariEiJ_G0029433]

2. HMR_6398, EC 2.7.7.63
   ATP + H+ + lipoic acid → lipoyl-AMP + PPi  (cytosol)
   Genes: Lipt1 [MGP_PahariEiJ_G0027301]
   Evidence: PMID 10103005

3. HMR_6399, EC 2.7.7.63
   apoA1 + lipoyl-AMP → [protein]-N6-(lipoyl)lysine + AMP + H+  (cytosol)
   Genes: Lipt1 [MGP_PahariEiJ_G0027301]

4. HMR_6404, EC 1.8.1.4
   [protein]-N6-(lipoyl)lysine + H+ + NADH ⇌ [protein]-N6-(dihydrolipoyl)lysine + NAD+  (cytosol)
   Genes: Dld [MGP_PahariEiJ_G0029433]

5. HMR_6400, EC 2.8.1.8, 2.3.1.181
   5 H+ + 7 NADPH + octanoyl-[ACP] + 2 PAPS + 2 SAM → 2 5-deoxyadenosine + 6 H2O + lipoyl-[ACP] + 2 methionine + 7 NADP+ + 2 PAP  (cytosol)
   Genes: Lipt2 [MGP_PahariEiJ_G0013262] or Lias [MGP_PahariEiJ_G0017030]

6. HMR_6401, EC 2.3.1.181
   apoA1 + lipoyl-[ACP] → [ACP] + [protein]-N6-(lipoyl)lysine  (cytosol)
   Genes: Lipt2 [MGP_PahariEiJ_G0013262]

7. HMR_6402, EC 2.3.1.181
   apoA1 + octanoyl-[ACP] → [ACP] + [protein]-N6-(octanoyl)lysine  (cytosol)
   Genes: Lipt2 [MGP_PahariEiJ_G0013262]

8. HMR_6403, EC 2.8.1.8
   [protein]-N6-(octanoyl)lysine + 5 H+ + 7 NADPH + 2 PAPS + 2 SAM → [protein]-N6-(lipoyl)lysine + 2 5-deoxyadenosine + 6 H2O + 2 methionine + 7 NADP+ + 2 PAP  (cytosol)
   Genes: Lias [MGP_PahariEiJ_G0017030]

Genes: Dld, Lipt1, Lipt2, Lias